Galactose metabolism in Aerococcus tenax

Class: Carbohydrate metabolism. Proteins placed by automatic annotation (unreviewed entries).

Member: UDP-glucose 4-epimerase (EC 5.1.3.2). Genes: galE (F6I34_07715, A0A5N1BF91)
  UDP-alpha-D-glucose = UDP-alpha-D-galactose [RHEA:22168]
